MapMan bin: Protein biosynthesis > organelle machinery > mitochondrial ribosome > large ribosomal subunit proteome > component mtRPL4
Species: Digitaria exilis
Database: MapMan bin assignment (PLAZA 5.0)
Identifier: 17.7.1.1.5
Parent bin: Protein biosynthesis > organelle machinery > mitochondrial ribosome > large ribosomal subunit proteome

Genes assigned to this bin (4):
Dexi3A01G0030090, Dexi3B01G0031280, Dexi7A01G0002450, Dexi8B01G0012210
